Sulfur metabolism - Pyrenophora tritici-repentis
KEGG pathway ptrr00920
Organism: Pyrenophora tritici-repentis (Eukaryotes > Fungi > Ascomycetes > Dothideomycetes)
Projected from a reference pathway through KEGG orthologs, so not all of it need apply to this organism.
Class: Metabolism > Energy metabolism

Assimilatory sulfate reduction, sulfate => H2S (module M00176, complete in this genome):
Step 1: Sulfate <=> Adenylyl sulfate. ATP + Sulfate <=> Diphosphate + Adenylyl sulfate (R00529, EC 2.7.7.4). Catalysed by sulfate adenylyltransferase: PtrM4_039070 (6345720), PtrM4_153720 (90958341).
Step 2: Adenylyl sulfate => 3'-Phosphoadenylyl sulfate. ATP + Adenylyl sulfate <=> ADP + 3'-Phosphoadenylyl sulfate (R00509, EC 2.7.1.25). Catalysed by adenylylsulfate kinase: PtrM4_011300 (6338900).
Step 3: 3'-Phosphoadenylyl sulfate => Sulfite. Thioredoxin + 3'-Phosphoadenylyl sulfate <=> Thioredoxin disulfide + Sulfite + Adenosine 3',5'-bisphosphate (R02021, EC 1.8.4.8). Catalysed by phosphoadenosine phosphosulfate reductase: PtrM4_039060 (6345721), PtrM4_153730 (90958342).
Step 4: Sulfite <=> Hydrogen sulfide. Hydrogen sulfide + 3 NADP+ + 3 H2O <=> Sulfite + 3 NADPH + 3 H+ (R00858, EC 1.8.1.2). Catalysed by sulfite reductase (NADPH) flavoprotein alpha-component: PtrM4_052520 (6344973); sulfite reductase (NADPH) hemoprotein beta-component: PtrM4_034880 (6347297).

Further reactions:
- O-Acetyl-L-serine + Hydrogen sulfide => L-Cysteine. O-Acetyl-L-serine + Hydrogen sulfide <=> L-Cysteine + Acetate (R00897, EC 2.5.1.47). Catalysed by cysteine synthase: PtrM4_136660 (6346249), PtrM4_132990 (6349313); O-acetylhomoserine/O-acetylserine sulfhydrylase: PtrM4_096760 (6341876).
- Sulfate <=> Adenylyl sulfate. ADP + Sulfate <=> Orthophosphate + Adenylyl sulfate (R00530, EC 2.7.7.5). Catalysed by sulfate adenylyltransferase (ADP) / ATP adenylyltransferase: PtrM4_041260 (6345526).
- 3'-Phosphoadenylyl sulfate => Adenylyl sulfate. 3'-Phosphoadenylyl sulfate + H2O <=> Adenylyl sulfate + Orthophosphate (R00508, EC 3.1.3.7). Catalysed by 3'(2'), 5'-bisphosphate nucleotidase: PtrM4_059130 (6340618), PtrM4_091200 (6342374).
- Sulfite => Sulfate. Sulfite + Oxygen + H2O <=> Sulfate + Hydrogen peroxide (R00533, EC 1.8.3.1). Catalysed by sulfite oxidase: PtrM4_052690 (6344988), PtrM4_128050 (6347853).
- O-Succinyl-L-homoserine + Hydrogen sulfide => Succinate + L-Homocysteine. O-Succinyl-L-homoserine + Hydrogen sulfide <=> L-Homocysteine + Succinate (R01288, EC 2.5.1.48). Catalysed by cystathionine gamma-synthase: PtrM4_069140 (6341514).
- Hydrogen sulfide => S-Sulfanylglutathione. Hydrogen sulfide + Glutathione + Quinone <=> S-Sulfanylglutathione + Hydroquinone (R11929, EC 1.8.5.8). Catalysed by eukaryotic sulfide quinone oxidoreductase: PtrM4_087950 (6342680), PtrM4_029880 (6349918).
- Thiosulfate => Sulfite. Thiosulfate + Cyanide ion <=> Sulfite + Thiocyanate (R01931, EC 2.8.1.1). Catalysed by thiosulfate/3-mercaptopyruvate sulfurtransferase: PtrM4_039700 (6345667).
- L-Homoserine => O-Succinyl-L-homoserine. Succinyl-CoA + L-Homoserine <=> CoA + O-Succinyl-L-homoserine (R01777, EC 2.3.1.46). Catalysed by homoserine O-acetyltransferase/O-succinyltransferase: PtrM4_130050 (6348006).

Modules complete in this genome:
- Assimilatory sulfate reduction, sulfate => H2S (M00176)
